# RNA biosynthesis > RNA polymerase II-dependent transcription > transcription co-activation > MEDIATOR complex > head module > component MED28

Organism: Arabidopsis thaliana
Source: MapMan bin assignment (PLAZA 5.0)

Genes assigned to this bin (1):
- AT3G52860 (mediator of RNA polymerase II transcription subunit-like protein)

Identifier: 15.3.4.4.1.9
Parent bin: RNA biosynthesis > RNA polymerase II-dependent transcription > transcription co-activation > MEDIATOR complex > head module
